Ectoine biosynthesis in Marinobacter zhejiangensis

Class: Amine and polyamine biosynthesis. Proteins placed by automatic annotation (unreviewed entries).

Sub-pathway: L-ectoine from L-aspartate 4-semialdehyde
Step 1 of 3: diaminobutyrate--2-oxoglutarate transaminase (EC 2.6.1.76). Genes: SAMN04487963_0763 (A0A1I4LZZ9)
  L-2,4-diaminobutanoate + 2-oxoglutarate = L-aspartate 4-semialdehyde + L-glutamate [RHEA:11160]
Step 2 of 3: diaminobutyrate acetyltransferase (EC 2.3.1.178). Genes: ectA (SAMN04487963_0762, A0A1I4LYY4)
  L-2,4-diaminobutanoate + acetyl-CoA = (2S)-4-acetamido-2-aminobutanoate + CoA + H(+) [RHEA:16901]
Step 3 of 3: ectoine synthase (EC 4.2.1.108). Genes: ectC (SAMN04487963_0665, A0A1I4LTW7)
  (2S)-4-acetamido-2-aminobutanoate = L-ectoine + H2O [RHEA:17281]
